A KEGG organism pathway
Organism: Congregibacter brevis (Prokaryotes > Bacteria > other Gammaproteobacteria > Congregibacter)
Genes are placed on KEGG's reference pathway by orthology. The organism may not use every step.
Only part of this genome's gene assignments is listed here.

## Reactions
- Sulfate => Adenylyl sulfate. ATP + Sulfate <=> Diphosphate + Adenylyl sulfate (R00529, EC 2.7.7.4). Catalysed by sulfate adenylyltransferase: sat (R0137_07510).
- Pyruvate + L-Aspartate 4-semialdehyde => (2S,4S)-4-Hydroxy-2,3,4,5-tetrahydrodipicolinate. L-Aspartate 4-semialdehyde + Pyruvate <=> (2S,4S)-4-Hydroxy-2,3,4,5-tetrahydrodipicolinate + H2O (R10147, EC 4.3.3.7). Catalysed by 4-hydroxy-tetrahydrodipicolinate synthase: dapA (R0137_14215).
- (2S,4S)-4-Hydroxy-2,3,4,5-tetrahydrodipicolinate => 2,3,4,5-Tetrahydrodipicolinate. 2,3,4,5-Tetrahydrodipicolinate + NAD+ + H2O <=> (2S,4S)-4-Hydroxy-2,3,4,5-tetrahydrodipicolinate + NADH + H+ (R04198, EC 1.17.1.8). Catalysed by 4-hydroxy-tetrahydrodipicolinate reductase: dapB (R0137_15120).
- (2S,4S)-4-Hydroxy-2,3,4,5-tetrahydrodipicolinate => 2,3,4,5-Tetrahydrodipicolinate. 2,3,4,5-Tetrahydrodipicolinate + NADP+ + H2O <=> (2S,4S)-4-Hydroxy-2,3,4,5-tetrahydrodipicolinate + NADPH + H+ (R04199, EC 1.17.1.8). Catalysed by 4-hydroxy-tetrahydrodipicolinate reductase: dapB.

Name of this pathway: Monobactam biosynthesis - Congregibacter brevis
KEGG pathway cbrv00261
Class: Metabolism > Biosynthesis of other secondary metabolites

Monobactams are beta-lactam antibiotics containing a monocyclic beta-lactam nucleus, which is structurally different from penicillin and cephalosporin core structures with another fused ring. This diagram shows biosynthesis of nocardicin A, a naturally occurring monobactam, via the pentapeptide formed by condensation of L-4-hydroxyphenylglycine (L-pHPG), L-arginine and L-serine. Other naturally occurring monobactams are also shown but the biosynthetic pathway is not yet fully characterized. Sulfazecin and other 3-aminomonobactamic acid derivatives are derived from serine or threonine, and tabtoxinine-beta-lactam is a phytotoxin. Aztreonam, a synthetic monobactam originally isolated as SQ 26,180 from Chromobacterium violaceum, is the first clinically used monobactam.
